A KEGG organism pathway
Organism: Delftia tsuruhatensis (Prokaryotes > Bacteria > Betaproteobacteria > Delftia)
Projected from a reference pathway through KEGG orthologs, so not all of it need apply to this organism.

[Reaction sequence 1]
Step 1: L-Aspartate => 4-Phospho-L-aspartate. ATP + L-Aspartate <=> ADP + 4-Phospho-L-aspartate (R00480, EC 2.7.2.4). Catalysed by aspartate kinase: BI380_11715.
Step 2: 4-Phospho-L-aspartate => L-Aspartate 4-semialdehyde. L-Aspartate 4-semialdehyde + Orthophosphate + NADP+ <=> 4-Phospho-L-aspartate + NADPH + H+ (R02291, EC 1.2.1.11). Catalysed by aspartate-semialdehyde dehydrogenase: BI380_29070.
Step 3: L-Aspartate 4-semialdehyde <=> L-Homoserine. L-Homoserine + NAD+ <=> L-Aspartate 4-semialdehyde + NADH + H+ (R01773, EC 1.1.1.3). Catalysed by homoserine dehydrogenase: BI380_29175. Alternatively: L-Homoserine + NADP+ <=> L-Aspartate 4-semialdehyde + NADPH + H+ (R01775, EC 1.1.1.3). Catalysed by homoserine dehydrogenase: BI380_29175.
Step 4: L-Homoserine => O-Phospho-L-homoserine. ATP + L-Homoserine <=> ADP + O-Phospho-L-homoserine (R01771, EC 2.7.1.39). Catalysed by homoserine kinase type II: BI380_28560.
Step 5: O-Phospho-L-homoserine => L-Threonine. O-Phospho-L-homoserine + H2O <=> L-Threonine + Orthophosphate (R01466, EC 4.2.3.1). Catalysed by threonine synthase: BI380_29180.

[Reaction sequence 2]
Step 1: 3-Phospho-D-glycerate <=> 3-Phosphonooxypyruvate. 3-Phospho-D-glycerate + NAD+ <=> 3-Phosphonooxypyruvate + NADH + H+ (R01513, EC 1.1.1.95). Catalysed by D-3-phosphoglycerate dehydrogenase / 2-oxoglutarate reductase: BI380_07145, BI380_03690, BI380_26085, BI380_23670.
Step 2: 3-Phosphonooxypyruvate <=> O-Phospho-L-serine. O-Phospho-L-serine + 2-Oxoglutarate <=> 3-Phosphonooxypyruvate + L-Glutamate (R04173, EC 2.6.1.52). Catalysed by phosphoserine aminotransferase: BI380_32385.
Step 3: O-Phospho-L-serine => L-Serine. O-Phospho-L-serine + H2O <=> L-Serine + Orthophosphate (R00582, EC 3.1.3.3). Catalysed by phosphoserine phosphatase: BI380_09410.

[Reaction sequence 3]
Step 1: Glycine + Lipoylprotein <=> [Protein]-S8-aminomethyldihydrolipoyllysine + CO2 (R03425, EC 1.4.4.2). Catalysed by glycine cleavage system P protein (glycine dehydrogenase): BI380_07465.
Step 2: [Protein]-S8-aminomethyldihydrolipoyllysine + Tetrahydrofolate <=> Dihydrolipoylprotein + 5,10-Methylenetetrahydrofolate + Ammonia (R04125, EC 2.1.2.10). Catalysed by glycine cleavage system T protein (aminomethyltransferase): gcvT (BI380_07455).
Step 3: Dihydrolipoylprotein => Lipoylprotein. Dihydrolipoylprotein + NAD+ <=> Lipoylprotein + NADH + H+ (R03815, EC 1.8.1.4). Catalysed by dihydrolipoyl dehydrogenase: BI380_05885, BI380_06100, BI380_03460.
Step 4: From the substrate of step 2: Glycine + Tetrahydrofolate => Ammonia + 5,10-Methylenetetrahydrofolate. Glycine + Tetrahydrofolate + NAD+ <=> 5,10-Methylenetetrahydrofolate + Ammonia + CO2 + NADH + H+ (R01221, EC 1.4.1.27). Catalysed by glycine cleavage system P protein (glycine dehydrogenase): BI380_07465; dihydrolipoyl dehydrogenase: BI380_05885, BI380_06100, BI380_03460; glycine cleavage system T protein (aminomethyltransferase): gcvT; glycine cleavage system H protein: BI380_07460.

[Further reactions]
- Glycine <=> L-Serine. 5,10-Methylenetetrahydrofolate + Glycine + H2O <=> Tetrahydrofolate + L-Serine (R00945, EC 2.1.2.1). Catalysed by glycine hydroxymethyltransferase: glyA (BI380_04685), BI380_04710, glyA (BI380_30870).
- L-Serine => Pyruvate. L-Serine <=> Pyruvate + Ammonia (R00220, EC 4.3.1.17, 4.3.1.19). Catalysed by threonine dehydratase: BI380_26625, BI380_22320; L-serine/L-threonine ammonia-lyase: BI380_04180.
- L-Threonine <=> Glycine. L-Threonine <=> Glycine + Acetaldehyde (R00751, EC 4.1.2.48). Catalysed by threonine aldolase: BI380_26380.
- Glycine <=> Glyoxylate. Glycine + 2-Oxoglutarate <=> Glyoxylate + L-Glutamate (R00372, EC 2.6.1.44). Catalysed by alanine-glyoxylate transaminase / serine-glyoxylate transaminase / serine-pyruvate transaminase: BI380_08060.
- Glycine <=> L-Allothreonine. L-Allothreonine <=> Glycine + Acetaldehyde (R06171, EC 4.1.2.48). Catalysed by threonine aldolase: BI380_26380.
- L-Threonine => 2-Oxobutanoate. L-Threonine <=> 2-Oxobutanoate + Ammonia (R00996, EC 4.3.1.19). Catalysed by threonine dehydratase: BI380_26625, BI380_22320; L-serine/L-threonine ammonia-lyase: BI380_04180.
- L-Serine <=> Hydroxypyruvate. L-Serine + Pyruvate <=> Hydroxypyruvate + L-Alanine (R00585, EC 2.6.1.51). Catalysed by alanine-glyoxylate transaminase / serine-glyoxylate transaminase / serine-pyruvate transaminase: BI380_08060.
- L-Serine <=> Glycine. L-Serine + Glyoxylate <=> Hydroxypyruvate + Glycine (R00588, EC 2.6.1.45). Catalysed by alanine-glyoxylate transaminase / serine-glyoxylate transaminase / serine-pyruvate transaminase: BI380_08060.
- L-Serine <=> D-Serine (R00589, EC 5.1.1.10). Catalysed by amino-acid racemase: BI380_01150.
- D-Serine <=> Pyruvate. D-Serine <=> Pyruvate + Ammonia (R00221, EC 4.3.1.18). Catalysed by D-serine dehydratase: BI380_20465.
- L-Serine => Phosphatidylserine. CDP-diacylglycerol + L-Serine <=> CMP + Phosphatidylserine (R01800, EC 2.7.8.8). Catalysed by CDP-diacylglycerol---serine O-phosphatidyltransferase: BI380_31350.
- L-Serine => L-Tryptophan. L-Serine + Indoleglycerol phosphate <=> L-Tryptophan + D-Glyceraldehyde 3-phosphate + H2O (R02722, EC 4.2.1.20). Catalysed by tryptophan synthase alpha chain: BI380_29045; tryptophan synthase beta chain: BI380_29050, BI380_04595.
- D-Glycerate <=> Hydroxypyruvate. D-Glycerate + NAD+ <=> Hydroxypyruvate + NADH + H+ (R01388, EC 1.1.1.81). Catalysed by glyoxylate/hydroxypyruvate/2-ketogluconate reductase: BI380_32295; glyoxylate/hydroxypyruvate reductase: BI380_17660, BI380_26880, BI380_25095.
- D-Glycerate <=> Hydroxypyruvate. D-Glycerate + NADP+ <=> Hydroxypyruvate + NADPH + H+ (R01392, EC 1.1.1.79, 1.1.1.81). Catalysed by glyoxylate/hydroxypyruvate/2-ketogluconate reductase: BI380_32295; glyoxylate/hydroxypyruvate reductase: BI380_17660, BI380_26880, BI380_25095.
- D-Glycerate => 2-Phospho-D-glycerate. D-Glycerate + ATP <=> 2-Phospho-D-glycerate + ADP (R08572, EC 2.7.1.165). Catalysed by glycerate 2-kinase: BI380_13935.
- 2-Phospho-D-glycerate <=> 3-Phospho-D-glycerate (R01518, EC 5.4.2.11). Catalysed by 2,3-bisphosphoglycerate-dependent phosphoglycerate mutase: gpmA (BI380_15590); 2,3-bisphosphoglycerate-dependent phosphoglycerate mutase: BI380_18435.

Name of this pathway: Glycine, serine and threonine metabolism - Delftia tsuruhatensis
KEGG pathway dts00260
Class: Metabolism > Amino acid metabolism

[Modules complete in this genome]
- Serine biosynthesis, glycerate-3P => serine (M00020)
- Threonine biosynthesis, aspartate => homoserine => threonine (M00018)
- Glycine cleavage system (M00621)
